# Selenocompound metabolism - Aricia agestis (brown argus)
KEGG pathway aage00450
Organism: Aricia agestis (brown argus) (Eukaryotes > Animals > Insects > Lepidoptera)
The steps and any description are KEGG's general ones. This genome's genes are matched to them by orthology.
Class: Metabolism > Metabolism of other amino acids

## Reactions
Hydrogen selenide => Selenophosphoric acid. ATP + Hydrogen selenide + H2O <=> AMP + Selenophosphoric acid + Orthophosphate (R03595, EC 2.7.9.3). Catalysed by selenide, water dikinase: Sps1 (121737222).
Selenate => Adenylyl selenate. ATP + Selenate <=> Diphosphate + Adenylyl selenate (R04929, EC 2.7.7.4). Catalysed by 3'-phosphoadenosine 5'-phosphosulfate synthase: Papss (121730910).
Se-Methyl-L-selenocysteine => Methaneselenol. Se-Methyl-L-selenocysteine + H2O <=> Pyruvate + Ammonia + Methaneselenol (R09366, EC 4.4.1.1, 4.4.1.13). Catalysed by kynurenine---oxoglutarate transaminase / cysteine-S-conjugate beta-lyase / glutamine---phenylpyruvate transaminase: Kyat (121729344); cystathionine gamma-lyase: Cth (121730489).
Se-Methyl-L-selenocysteine => Methylselenopyruvate. Se-Methyl-L-selenocysteine + 4-Methylthio-2-oxobutanoic acid <=> Methylselenopyruvate + L-Methionine (R09373, EC 2.6.1.-). Catalysed by kynurenine---oxoglutarate transaminase / cysteine-S-conjugate beta-lyase / glutamine---phenylpyruvate transaminase: Kyat.
L-Selenocystathionine => Selenohomocysteine. L-Selenocystathionine + H2O <=> Selenohomocysteine + Ammonia + Pyruvate (R04941, EC 4.4.1.13). Catalysed by kynurenine---oxoglutarate transaminase / cysteine-S-conjugate beta-lyase / glutamine---phenylpyruvate transaminase: Kyat.
L-Selenomethionine => Methaneselenol. L-Selenomethionine + H2O <=> Methaneselenol + Ammonia + 2-Oxobutanoate (R04770, EC 4.4.1.1). Catalysed by cystathionine gamma-lyase: Cth.
L-Selenomethionine => Selenomethionyl-tRNA(Met). ATP + L-Selenomethionine + tRNA(Met) <=> AMP + Diphosphate + Selenomethionyl-tRNA(Met) (R04773, EC 6.1.1.10). Catalysed by methionyl-tRNA synthetase: MetRS (121739651), MetRS-m (121737651).
Selenite => Hydrogen selenide. Hydrogen selenide + 3 NADP+ + 3 H2O <=> Selenite + 3 NADPH + 5 H+ (R03596, EC 1.8.1.9). Catalysed by thioredoxin reductase (NADPH): Trxr1 (121731781).
Methylselenic acid => Methaneselenol. 2 NADPH + 2 H+ + Methylselenic acid <=> 2 NADP+ + 2 H2O + Methaneselenol (R09372, EC 1.8.1.9). Catalysed by thioredoxin reductase (NADPH): Trxr1.
